Vesicle trafficking > post-Golgi trafficking > vesicle tethering > RAB-GTPase guanyl-nucleotide exchange > RAB-H1 GTPase nucleotide exchange factor (LOT)
Ceratophyllum demersum, MapMan bin assignment (PLAZA 5.0)

Identifier: 22.3.4.3.1
Parent bin: Vesicle trafficking > post-Golgi trafficking > vesicle tethering > RAB-GTPase guanyl-nucleotide exchange

Genes assigned to this bin (2):
- CDE02G2175
- CDE08G0826
